Path2Models BMID000000142116: Vitamin B6 metabolism
Organism: Thermoanaerobacterium saccharolyticum (strain DSM 8691 / JW/SL-YS485)
2 reactions and 3 genes.
The model assigns no subsystems; reactions are grouped by the KEGG pathway of their KEGG reaction, so a group may be only a fragment of its pathway. Arrows are two-way because the pipeline did not curate directions.

- H(+) + pyridoxal 5'-phosphate + 3 H2O + L-glutamate + phosphate <-> D-ribulose 5-phosphate(2-) + L-glutamine zwitterion + D-glyceraldehyde 3-phosphate in the intracellular. Pyridoxal 5-phosphate synthase (EC 4.3.3.6), encoded by Tsac_1435 or Tsac_1434.
- H2O + 4-(phosphonooxy)-L-threonine <-> 4-hydroxy-L-threonine + phosphate in the intracellular. O-Phospho-4-hydroxy-L-threonine phospho-lyase (adding water) (EC 4.2.3.1), encoded by Tsac_0375.

Genes: Tsac_1435, Tsac_1434, Tsac_0375